Pathway: Teichoic acid biosynthesis - Fusobacterium nucleatum subsp. nucleatum ATCC 25586
KEGG pathway fnu00552
Organism: Fusobacterium nucleatum subsp. nucleatum ATCC 25586 (Prokaryotes > Bacteria > Fusobacteriota > Fusobacterium)
Derived from the reference map by orthology, which does not show that the pathway is active here.
Class: Metabolism > Glycan biosynthesis and metabolism

Teichoic acids (TAs) are a class of cell surface glycopolymers found in the cell wall of Gram-positive bacteria. They are anionic polymers consisting of glycerol phosphate (GroP) or ribitol phosphate (RboP) repeat units linked by phosphodiester bonds. There are two types of teichoic acids: wall teichoic acid (WTA), which is attached to peptidoglycan by a disaccharide linkage unit, and lipoteichoic acid (LTA), which is attached to the plasma membrane by the Glc-DAG anchor. The repat units of both WTA and LTA may further be modified by glycosyl residues and/or D-alanine esters, generating structural variations.

## Reactions
  CDP-choline + (FucNAc4N)1 (GalNAc)2 (Glc)1 (Rib-ol)1 (P)1 (PP-Und)1 => (Cho)1 (FucNAc4N)1 (GalNAc)2 (Glc)1 (Rib-ol)1 (P)2 (PP-Und)1. CDP-choline + G13199 <=> CMP + G13200 (R12821, EC 2.7.8.-). Catalysed by lipopolysaccharide cholinephosphotransferase: FN1246.
  di-trans,poly-cis-Undecaprenyl diphosphate => di-trans,poly-cis-Undecaprenyl phosphate. di-trans,poly-cis-Undecaprenyl diphosphate + H2O <=> di-trans,poly-cis-Undecaprenyl phosphate + Orthophosphate (R05627, EC 3.6.1.27). Catalysed by undecaprenyl-diphosphatase: FN1702.
